MapMan bin: RNA processing > pre-mRNA splicing > spliceosome-associated non-snRNP MOS4-associated complex (MAC) > associated components > component Bud31
Species: Marchantia polymorpha
Database: MapMan bin assignment (PLAZA 5.0)
Identifier: 16.2.5.2.9
Parent bin: RNA processing > pre-mRNA splicing > spliceosome-associated non-snRNP MOS4-associated complex (MAC) > associated components

Genes assigned to this bin (1):
- Mapoly0001s0351
